UMP biosynthesis via de novo pathway in Pseudomonas multiresinivorans

Class: Pyrimidine metabolism. Proteins placed by automatic annotation (unreviewed entries).

Sub-pathway: (S)-dihydroorotate from bicarbonate
Step 1 of 3: carbamoyl-phosphate synthase (glutamine-hydrolyzing) (EC 6.3.5.5); glutaminase (EC 3.5.1.2). Genes: carA (G4G71_07285, A0A7Z3BJ38)
  hydrogencarbonate + L-glutamine + 2 ATP + H2O = carbamoyl phosphate + L-glutamate + 2 ADP + phosphate + 2 H(+) [RHEA:18633]
  L-glutamine + H2O = L-glutamate + NH4(+) [RHEA:15889]
Step 1 of 3: carbamoyl-phosphate synthase (glutamine-hydrolyzing) (EC 6.3.5.5); carbamoyl-phosphate synthase (ammonia) (EC 6.3.4.16). Genes: carB (G4G71_07295, A0A7Z3GP83)
  hydrogencarbonate + L-glutamine + 2 ATP + H2O = carbamoyl phosphate + L-glutamate + 2 ADP + phosphate + 2 H(+) [RHEA:18633]
  hydrogencarbonate + NH4(+) + 2 ATP = carbamoyl phosphate + 2 ADP + phosphate + 2 H(+) [RHEA:18029]
Step 2 of 3: aspartate carbamoyltransferase (EC 2.1.3.2). Genes: pyrB (G4G71_00600, A0A7Z3BHD2)
  carbamoyl phosphate + L-aspartate = N-carbamoyl-L-aspartate + phosphate + H(+) [RHEA:20013]
Step 3 of 3: dihydroorotase (EC 3.5.2.3). Genes: pyrC (G4G71_25605, A0A7Z3BQC4)
  (S)-dihydroorotate + H2O = N-carbamoyl-L-aspartate + H(+) [RHEA:24296]

Sub-pathway: orotate from (S)-dihydroorotate (quinone route)
Step 1 of 1: dihydroorotate dehydrogenase (quinone) (EC 1.3.5.2). Genes: pyrD (G4G71_20495, A0A7Z3GRE1)
  (S)-dihydroorotate + a quinone = orotate + a quinol [RHEA:30187]

Sub-pathway: UMP from orotate
Step 1 of 2: orotate phosphoribosyltransferase (EC 2.4.2.10). Genes: pyrE (G4G71_03935, A0A7Z3GNU8)
  orotidine 5'-phosphate + diphosphate = orotate + 5-phospho-alpha-D-ribose 1-diphosphate [RHEA:10380]
Step 2 of 2: orotidine-5'-phosphate decarboxylase (EC 4.1.1.23). Genes: pyrF (G4G71_19865, A0A7Z3BNC9)
  orotidine 5'-phosphate + H(+) = UMP + CO2 [RHEA:11596]
